Pantothenate/CoA biosynthesis in Propionimicrobium PCR01-08-3

Genome GCF_030286045.1 (Actinomycetota); 6 of 13 orthologous groups present.

- PanE, Ketopantoate reductase (COG1893; EC 1.1.1.169): QQ658_RS09005 (WP_286024528.1, 306 aa)
  (R)-pantoate + NADP(+) = 2-dehydropantoate + NADPH + H(+)
- GadA, Aspartate 1-decarboxylase (COG0076; EC 4.1.1.11): QQ658_RS02650 (WP_286026135.1, 468 aa)
  L-aspartate + H(+) = beta-alanine + CO2
- CoaA, Pantothenate kinase (COG1072; EC 2.7.1.33): QQ658_RS02430 (WP_286026095.1, 314 aa)
  (R)-pantothenate + ATP = (R)-4'-phosphopantothenate + ADP + H(+)
- CoaBC, Phosphopantothenoylcysteine synthetase (COG0452; EC 4.1.1.36;EC 6.3.2.5): QQ658_RS06765 (WP_286026884.1, 290 aa), QQ658_RS07680 (WP_286024294.1, 411 aa)
  N-[(R)-4-phosphopantothenoyl]-L-cysteine + H(+) = (R)-4'-phosphopantetheine + CO2; (R)-4'-phosphopantothenate + L-cysteine + CTP = N-[(R)-4-phosphopantothenoyl]-L-cysteine + CMP + diphosphate + H(+)
- CoaD, Phosphopantetheine adenylyltransferase (COG0669; EC 2.7.7.3): QQ658_RS08345 (WP_286024413.1, 167 aa)
  (R)-4'-phosphopantetheine + ATP + H(+) = 3'-dephospho-CoA + diphosphate
- CoaE, Dephospho-CoA kinase (COG0237; EC 2.7.1.24): QQ658_RS08805 (WP_286024493.1, 203 aa)
  3'-dephospho-CoA + ATP = ADP + CoA + H(+)
Not found in this genome: PanB (COG0413), PanD (COG0853), PanC (COG0414), aPPS (COG1701), PanK (COG5146), PoK (COG1829), CAB4 (COG1019)
